# Protein modification > phosphorylation > protein kinase (ULK)

Organism: Brassica napus
Source: MapMan bin assignment (PLAZA 5.0)

Genes assigned to this bin (18):
A03p09050, A03p20890, A04p05830, A06p07140, A07p25810, A08p03270, A08p04180, A09p54030, A10p20860, C03p10540, C03p24540, C03p89540, C04p38670, C05p34020, C06p28050, C08p04440, C08p36890, C09p57750

Identifier: 18.4.17
Parent bin: Protein modification > phosphorylation
